# Chromatin organisation > chromatin structure > structure modulation

Organism: Phyllostachys edulis
Source: MapMan bin assignment (PLAZA 5.0)

Chromatin organisation > chromatin structure > structure modulation > regulatory factor (DEK) (6):
PH02Gene05795, PH02Gene07271, PH02Gene09826, PH02Gene33550, PH02Gene37132, PH02Gene48973

Identifier: 12.1.4
Parent bin: Chromatin organisation > chromatin structure
Child terms with annotated genes: Chromatin organisation > chromatin structure > structure modulation > regulatory factor (DEK) (6)
